# Dilated cardiomyopathy - Trichosurus vulpecula (common brushtail)
KEGG pathway tvp05414
Organism: Trichosurus vulpecula (common brushtail) (Eukaryotes > Animals > Mammals > other Metatheria)
Derived from the reference map by orthology, which does not show that the pathway is active here.
Class: Human Diseases > Cardiovascular disease

Interactions and regulation (reference wiring, genes placed by orthology)
LAMA1/LAMA2 binds DAG1.
DAG1 binds DAG1.
DAG1 binds DMD and the complex of SGCD + SGCG/SGCZ + SGCB + SGCA/SGCE.
DMD binds 118838371 [ACTB_G1].
The complex of ITGA1 group (ITGA1, ITGA2, ITGA2B, ITGA3, ITGA4, ITGA5, ITGA6, ITGA7, ITGA8, ITGA9, ITGA10, ITGA11, ITGAV) + ITGB1 group (ITGB1, ITGB3, ITGB4, ITGB5, ITGB6, ITGB7, ITGB8) binds 118838371 [ACTB_G1].
SSPN binds the complex of SGCD + SGCG/SGCZ + SGCB + SGCA/SGCE.
CAV3 binds NOS1.
NOS1 binds the complex of SNTA1/SNTB2/SNTB1 + DTNA + DMD.
ADRB1 activates GNAS.
GNAS activates ADCY1 group (ADCY1, ADCY3, ADCY4, ADCY5, ADCY6, ADCY7, ADCY8, ADCY9, 118838251 [ADCY2]).
ADCY1 group activates 3',5'-Cyclic AMP.
3',5'-Cyclic AMP activates PRKACA/PRKACB/118838058 [PKA].
PRKACA/PRKACB/118838058 [PKA] activates CACNA1C group (CACNA1C, CACNA1D, CACNA1S, CACNB1, CACNB2, CACNA2D1, CACNA2D2, CACNA2D3, CACNA2D4, CACNG1, CACNG2, CACNG3, CACNG4, CACNG6, CACNG7, CACNG8) and RYR2 by phosphorylation.
PRKACA/PRKACB/118838058 [PKA] inhibits PLN by phosphorylation.
PLN inhibits ATP2A1/ATP2A2/ATP2A3.
TNNC1 binds TNNI3 and TNNT2.
TNNT2 binds TNNI3 and TPM1 group (TPM1, TPM2, TPM4, 118828027 [TPM4]).
TNNI3 binds ACTC1.
ACTC1 binds TPM1 group and MYH6/118859071 [MYH6_7].
MYH6/118859071 [MYH6_7] binds MYL3 and 118833323 [MYL2].
MYBPC3 binds MYH6/118859071 [MYH6_7].

Genes
TNF (118858032): tumor necrosis factor [K03156]
ADRB1 (118830258): adrenergic receptor beta-1 [K04141]
118838058: protein kinase A [K04345; EC 2.7.11.11]
PRKACA (118847966): protein kinase A [K04345; EC 2.7.11.11]
PRKACB (118848983): protein kinase A [K04345; EC 2.7.11.11]
GNAS (118840956): guanine nucleotide-binding protein G(s) subunit alpha [K04632]
CACNA1C (118849734): voltage-dependent calcium channel L type alpha-1C [K04850]
CACNA1D (118830781): voltage-dependent calcium channel L type alpha-1D [K04851]
CACNA1S (118846041): voltage-dependent calcium channel L type alpha-1S [K04857]
CACNA2D1 (118850038): voltage-dependent calcium channel alpha-2/delta-1 [K04858]
CACNA2D2 (118831570): voltage-dependent calcium channel alpha-2/delta-2 [K04859]
CACNA2D3 (118832330): voltage-dependent calcium channel alpha-2/delta-3 [K04860]
CACNA2D4 (118851174): voltage-dependent calcium channel alpha-2/delta-4 [K04861]
CACNB1 (118846480): voltage-dependent calcium channel beta-1 [K04862]
CACNB2 (118850028): voltage-dependent calcium channel beta-2 [K04863]
CACNG1 (118849223): voltage-dependent calcium channel gamma-1 [K04866]
CACNG2 (118851367): voltage-dependent calcium channel gamma-2 [K04867]
CACNG3 (118831134): voltage-dependent calcium channel gamma-3 [K04868]
CACNG4 (118847010): voltage-dependent calcium channel gamma-4 [K04869]
CACNG6 (118836288): voltage-dependent calcium channel gamma-6 [K04871]
CACNG7 (118839521): voltage-dependent calcium channel gamma-7 [K04872]
CACNG8 (118836287): voltage-dependent calcium channel gamma-8 [K04873]
RYR2 (118845858): ryanodine receptor 2 [K04962]
IGF1 (118849915): insulin-like growth factor 1 [K05459]
LAMA1 (118854247): laminin, alpha 1/2 [K05637]
LAMA2 (118856118): laminin, alpha 1/2 [K05637]
118838371: actin, cytoplasmic 2-like [K05692]
ITGB1 (118849907): integrin beta 1 [K05719]
SLC8A3 (118830230): solute carrier family 8 (sodium/calcium exchanger) [K05849]
SLC8A2 (118840135): solute carrier family 8 (sodium/calcium exchanger) [K05849]
SLC8A1 (118844369): solute carrier family 8 (sodium/calcium exchanger) [K05849]
PLN (118857365): phospholamban [K05852]
ATP2A1 (118830870): P-type Ca2+ transporter type 2A [K05853; EC 7.2.2.10]
ATP2A2 (118833312): P-type Ca2+ transporter type 2A [K05853; EC 7.2.2.10]
ATP2A3 (118846113): P-type Ca2+ transporter type 2A [K05853; EC 7.2.2.10]
TNNC1 (118830690): troponin C, slow skeletal and cardiac muscles [K05865]
DAG1 (118830757): dystroglycan 1 [K06265]
ITGA2B (118849079): (RefSeq) integrin alpha-IIb [K06476]
ITGA1 (118850894): integrin alpha 1 [K06480]
ITGA2 (118852212): integrin alpha 2 [K06481]
ITGA3 (118848759): integrin alpha 3 [K06482]
ITGA4 (118836091): integrin alpha 4 [K06483]
ITGA5 (118850448): integrin alpha 5 [K06484]
ITGA6 (118838223): integrin alpha 6 [K06485]
ITGAV (118836076): integrin alpha V [K06487]
ITGB3 (118846984): integrin beta 3 [K06493]
ITGB4 (118848006): integrin beta 4 [K06525]
ITGA7 (118849859): integrin alpha 7 [K06583]
ITGA8 (118852448): integrin alpha 8 [K06584]
ITGA9 (118831289): integrin alpha 9 [K06585]
ITGA10 (118855788): integrin alpha 10 [K06586]
ITGA11 (118829647): integrin alpha 11 [K06587]
ITGB5 (118838063): integrin beta 5 [K06588]
ITGB6 (118838495): integrin beta 6 [K06589]
ITGB7 (118852007): integrin beta 7 [K06590]
ITGB8 (118852121): integrin beta 8 [K06591]
DES (118845280): desmin [K07610]
ADCY1 (118831094): adenylate cyclase type 1 [K08041; EC 4.6.1.1]
118838251: adenylate cyclase 2 [K08042; EC 4.6.1.1]
ADCY3 (118841840): adenylate cyclase type 3 [K08043; EC 4.6.1.1]
ADCY4 (118830153): adenylate cyclase type 4 [K08044; EC 4.6.1.1]
ADCY5 (118837516): adenylate cyclase type 5 [K08045; EC 4.6.1.1]
ADCY6 (118850104): adenylate cyclase type 6 isoform X1 [K08046; EC 4.6.1.1]
ADCY7 (118844654): adenylate cyclase type 7 [K08047; EC 4.6.1.1]
ADCY8 (118854947): adenylate cyclase type 8 [K08048; EC 4.6.1.1]
ADCY9 (118830945): adenylate cyclase type 9 isoform X1 [K08049; EC 4.6.1.1]
AGT (118849060): angiotensinogen [K09821]
118833323: myosin regulatory light chain 2 [K10351]
DMD (118840296): dystrophin [K10366]
TPM1 (118829268): tropomyosin 1 [K10373]
TPM2 (118831536): tropomyosin 2 [K10374]
118828027: tropomyosin 4 [K10375]
TPM4 (118848677): tropomyosin 4 [K10375]
TNNI3 (118837557): troponin I, cardiac muscle [K12044]
TNNT2 (118846567): troponin T, cardiac muscle [K12045]
ACTC1 (118830023): actin, alpha cardiac muscle [K12314]
SGCD (118843558): delta-sarcoglycan [K12563]
SGCG (118835638): gamma-sarcoglycan [K12564]
SGCA (118847885): alpha-sarcoglycan [K12565]
SGCB (118853748): beta-sarcoglycan [K12566]
TTN (118836930): titin [K12567; EC 2.7.11.1]
MYBPC3 (118853505): myosin-binding protein C, cardiac-type [K12568]
EMD (118833123): emerin [K12569]
LMNA (118846577): lamin A/C [K12641]
MYL3 (118831634): myosin light chain 3 [K12749]
CAV3 (118831701): caveolin 3 [K12959]
NOS1 (118833681): nitric-oxide synthase, brain [K13240; EC 1.14.13.39]
TGFB1 (118838177): transforming growth factor beta-1 proprotein [K13375]
TGFB2 (118847514): transforming growth factor beta-2 proprotein [K13376]
TGFB3 (118828064): transforming growth factor beta-3 proprotein [K13377]
118859071: myosin heavy chain 6/7 [K17751]
MYH6 (118859073): myosin heavy chain 6/7 [K17751]
SSPN (118851115): sarcospan [K22194]
SNTA1 (118840936): alpha-syntrophin [K24063]
SNTB2 (118841883): beta-syntrophin [K24064]
SNTB1 (118844755): beta-syntrophin [K24064]
DTNA (118844968): dystrobrevin alpha [K26998]
SGCE (118850519): epsilon-sarcoglycan [K27061]
SGCZ (118854244): zeta-sarcoglycan [K27062]
